7,8-dihydroneopterin triphosphate biosynthesis in Fusarium floridanum

Class: Cofactor biosynthesis. Proteins placed by automatic annotation (unreviewed entries).

Sub-pathway: 7,8-dihydroneopterin triphosphate from GTP
Step 1 of 1: GTP cyclohydrolase I (EC 3.5.4.16). Genes: CEP51_003371 (A0A428S6I1)
  GTP + H2O = 7,8-dihydroneopterin 3'-triphosphate + formate + H(+) [RHEA:17473]
